A KEGG organism pathway
Organism: Aggregatibacter segnis (Prokaryotes > Bacteria > other Gammaproteobacteria > Aggregatibacter)
Projected from a reference pathway through KEGG orthologs, so not all of it need apply to this organism.

[Reactions]
L-Leucine <=> 4-Methyl-2-oxopentanoate. L-Leucine + 2-Oxoglutarate <=> 4-Methyl-2-oxopentanoate + L-Glutamate (R01090, EC 2.6.1.42). Catalysed by branched-chain amino acid aminotransferase: ilvE (NCTC10977_01575).
Enzyme N6-(dihydrolipoyl)lysine => Enzyme N6-(lipoyl)lysine. Enzyme N6-(dihydrolipoyl)lysine + NAD+ <=> Enzyme N6-(lipoyl)lysine + NADH + H+ (R07618, EC 1.8.1.4). Catalysed by dihydrolipoyl dehydrogenase: lpdA (NCTC10977_01292).
(S)-Methylmalonate semialdehyde => Methylmalonate. (S)-Methylmalonate semialdehyde + NAD+ + H2O <=> Methylmalonate + NADH + H+ (R03869, EC 1.2.1.3). Catalysed by aldehyde dehydrogenase (NAD+): aldA (NCTC10977_01488).
L-Valine <=> 3-Methyl-2-oxobutanoic acid. L-Valine + 2-Oxoglutarate <=> 3-Methyl-2-oxobutanoic acid + L-Glutamate (R01214, EC 2.6.1.42). Catalysed by branched-chain amino acid aminotransferase: ilvE.
L-Isoleucine <=> (S)-3-Methyl-2-oxopentanoic acid. L-Isoleucine + 2-Oxoglutarate <=> (S)-3-Methyl-2-oxopentanoic acid + L-Glutamate (R02199, EC 2.6.1.42). Catalysed by branched-chain amino acid aminotransferase: ilvE.

Name of this pathway: Valine, leucine and isoleucine degradation - Aggregatibacter segnis
KEGG pathway aseg00280
Class: Metabolism > Amino acid metabolism
